Organism: Hortaea werneckii EXF-2000. Proteins placed by automatic annotation (unreviewed entries).

Sub-pathway: L-cysteine from L-homocysteine and L-serine
Step 1 of 2: cystathionine beta-synthase (EC 4.2.1.22). Genes: BTJ68_11864 (A0A1Z5SV40), BTJ68_10048 (A0A1Z5T615)
  L-homocysteine + L-serine = L,L-cystathionine + H2O [RHEA:10112]

Pathway: L-cysteine biosynthesis (amino-acid biosynthesis) in Hortaea werneckii EXF-2000.
